Organism: Vaccinium macrocarpon
Source: MapMan bin assignment (PLAZA 5.0)

Component (1):
vmacro18361

Component Arp3 (1):
vmacro16158

Component ArpC1 (1):
vmacro12428

Component ArpC2 (2):
vmacro03577, vmacro15471

Component ArpC3 (1):
vmacro07739

Component ArpC4 (1):
vmacro00459

Component ArpC5 (1):
vmacro13485

MapMan bin: Cytoskeleton organisation > microfilament network > actin polymerisation > Arp2/3 actin polymerization initiation complex
Identifier: 20.2.2.1
Parent bin: Cytoskeleton organisation > microfilament network > actin polymerisation
Child terms with annotated genes: Cytoskeleton organisation > microfilament network > actin polymerisation > Arp2/3 actin polymerization initiation complex > component Arp2 (1); Cytoskeleton organisation > microfilament network > actin polymerisation > Arp2/3 actin polymerization initiation complex > component Arp3 (1); Cytoskeleton organisation > microfilament network > actin polymerisation > Arp2/3 actin polymerization initiation complex > component ArpC1 (1); Cytoskeleton organisation > microfilament network > actin polymerisation > Arp2/3 actin polymerization initiation complex > component ArpC2 (2); Cytoskeleton organisation > microfilament network > actin polymerisation > Arp2/3 actin polymerization initiation complex > component ArpC3 (1); Cytoskeleton organisation > microfilament network > actin polymerisation > Arp2/3 actin polymerization initiation complex > component ArpC4 (1); Cytoskeleton organisation > microfilament network > actin polymerisation > Arp2/3 actin polymerization initiation complex > component ArpC5 (1)
